A KEGG organism pathway
Organism: Peptostreptococcaceae bacterium oral taxon 929 (Prokaryotes > Bacteria > Clostridia > unclassified Peptostreptococcaceae)
The steps and any description are KEGG's general ones. This genome's genes are matched to them by orthology.
Only part of this genome's gene assignments is listed here.

Interactions and regulation (reference wiring, genes placed by orthology):
* Orthophosphate is linked to C3V37_05435 [phoR] (relation type not given).
* Potassium cation activates C3V37_04475 [kdpD]/C3V37_04510 [kdpD].

Genes:
* C3V37_04870: hypothetical protein [K00027; EC 1.1.1.38]
* C3V37_01075: alkaline phosphatase [K01077; EC 3.1.3.1]
* kdpB (C3V37_04490): K(+)-transporting ATPase subunit B [K01547; EC 7.2.2.6]
* citF (C3V37_01000): citrate lyase subunit alpha [K01643; EC 2.8.3.10]
* C3V37_01005: CoA ester lyase [K01644; EC 4.1.3.34]
* citD (C3V37_01010): citrate lyase subunit gamma (acyl carrier protein) [K01646]
* C3V37_03085: UDP-N-acetylglucosamine 2-epimerase (non-hydrolyzing) [K01791; EC 5.1.3.14]
* C3V37_02515: [citrate (pro-3S)-lyase] ligase [K01910; EC 6.2.1.22]
* dnaA (C3V37_05220): chromosomal replication initiator protein [K02313]
* C3V37_00670: UDP-N-acetyl-D-mannosamine dehydrogenase [K02472; EC 1.1.1.336]
* C3V37_05435: hypothetical protein [K07636; EC 2.7.13.3]
* C3V37_04475: histidine kinase [K07646; EC 2.7.13.3]
* C3V37_04510: sensor histidine kinase KdpD [K07646; EC 2.7.13.3]
* C3V37_04735: hypothetical protein [K07652; EC 2.7.13.3]
* C3V37_03370: hypothetical protein [K13927; EC 2.7.7.61, 2.4.2.52]

Name of this pathway: Two-component system - Peptostreptococcaceae bacterium oral taxon 929
KEGG pathway pbq02020
Class: Environmental Information Processing > Signal transduction
